EMBL GEMs Kushneria aurantia DSM 21353: TCA cycle
Organism: Kushneria aurantia DSM 21353
3 reactions and 3 genes.
The model file names no subsystems; reactions are grouped by the subsystem or pathway that their identifiers have in BiGG, VMH, KEGG or MetaCyc, so a group may be only a fragment of its pathway.

- L-Malate + Menaquinone 6 => Oxaloacetate + Menaquinol 6 in the cytosol. MDH4 (EC 1.1.99.16), encoded by WP_019951933.1.
- Nicotinamide adenine dinucleotide + Dihydrolipoamide => H+ + Nicotinamide adenine dinucleotide - reduced + Lipoamide in the cytosol. Pyruvate dehydrogenase (dihydrolipoamide dehydrogenase) reversible (EC 1.8.1.4), encoded by WP_019950893.1.
- 2-Oxoglutarate + H+ + Lipoamide <=> CO2 + S Succinyldihydrolipoamide in the cytosol. Oxoglutarate dehydrogenase (lipoamide) (EC 1.2.4.2), encoded by WP_026351776.1.